One subsystem of EMBL GEMs Peptoclostridium litorale DSM 5388 W6, a genome-scale metabolic model of Peptoclostridium litorale DSM 5388 W6: 6 reactions and 4 genes.
The model file names no subsystems; reactions are grouped by the subsystem or pathway that their identifiers have in BiGG, VMH, KEGG or MetaCyc, so a group may be only a fragment of its pathway.

1. Acyl Carrier Protein Synthase, EC 3.6.1.-
   CoA + H2O → 2 H+ + Pantetheine 4'-phosphate + Adenosine 3',5'-bisphosphate  (cytosol)
   Genes: WP_038262761.1

2. Hydroxymethylpyrimidine kinase (CTP)
   4-Amino-5-hydroxymethyl-2-methylpyrimidine + CTP → 4-Amino-2-methyl-5-phosphomethylpyrimidine + CDP + H+  (cytosol)
   Genes: WP_074210128.1

3. Hydroxymethylpyrimidine kinase (UTP)
   4-Amino-5-hydroxymethyl-2-methylpyrimidine + UTP → 4-Amino-2-methyl-5-phosphomethylpyrimidine + H+ + UDP  (cytosol)
   Genes: WP_074210128.1

4. Hydroxymethylpyrimidine kinase (GTP)
   4-Amino-5-hydroxymethyl-2-methylpyrimidine + GTP → 4-Amino-2-methyl-5-phosphomethylpyrimidine + GDP + H+  (cytosol)
   Genes: WP_074210128.1

5. 2C-methyl-D-erythritol 2,4 cyclodiphosphate dehydratase
   2-C-methyl-D-erythritol 2,4-cyclodiphosphate + H+ + Ferredoxin (reduced form 4:2) → 1-hydroxy-2-methyl-2-(E)-butenyl 4-diphosphate + H2O + Ferredoxin (oxidized form 4:2)  (cytosol)
   Genes: WP_038265293.1

6. Phosphopantothenate-cysteine ligase, EC 6.3.2.5
   D-4'-Phosphopantothenate + CTP + L-Cysteine → N-((R)-4-Phosphopantothenoyl)-L-cysteine + CDP + H+ + Phosphate  (cytosol)
   Genes: WP_038267799.1

Genes: WP_038262761.1, WP_074210128.1, WP_038265293.1, WP_038267799.1

Subsystem: Vitamins and Cofactor Biosynthesis